One subsystem of EMBL GEMs Merdimonas faecis BR31, a genome-scale metabolic model of Merdimonas faecis BR31: 5 reactions and 4 genes.
The model file names no subsystems; reactions are grouped by the subsystem or pathway that their identifiers have in BiGG, VMH, KEGG or MetaCyc, so a group may be only a fragment of its pathway.

1. Malic enzyme (NAD), EC 1.1.1.39
   L-Malate + Nicotinamide adenine dinucleotide -> CO2 + Nicotinamide adenine dinucleotide - reduced + Pyruvate  (cytosol)
   Genes: BKD12_RS02205

2. Malic enzyme (NADP), EC 1.1.1.40
   L-Malate + Nicotinamide adenine dinucleotide phosphate -> CO2 + Nicotinamide adenine dinucleotide phosphate - reduced + Pyruvate  (cytosol)
   Genes: BKD12_RS02205

3. Inorganic diphosphatase, EC 3.6.1.1
   H2O + Diphosphate -> H+ + 2 Phosphate  (cytosol)
   Genes: BKD12_RS07335 or BKD12_RS13430

4. Inorganic triphosphatase, EC 3.6.1.25
   H2O + Inorganic triphosphate -> H+ + Phosphate + Diphosphate  (cytosol)
   Genes: BKD12_RS07335

5. Phosphoenolpyruvate carboxykinase, EC 4.1.1.49
   ATP + Oxaloacetate -> ADP + CO2 + Phosphoenolpyruvate  (cytosol)
   Genes: pckA

Subsystem: Anaplerotic Reactions